One subsystem of ccrgem Chondrus 1.3, a genome-scale metabolic model of Chondrus crispus: 4 reactions and 6 genes.

1. ATP:dTMP phosphotransferase
   dTMP + ATP → ADP + dTDP  (cytosol)
   Genes: CHC_T00002059001_1

2. nucleoside-diphosphate kinase
   dTDP + ATP → ADP + dTTP  (cytosol)
   Genes: (CHC_T00009258001_1) or (CHC_T00009233001_1) or (CHC_T00009258001) or (CHC_T00009233001)

3. ATP:CMP phosphotransferase
   ATP + dCMP → dCDP + ADP  (cytosol)
   Genes: CHC_T00004355001_1

4. nucleoside-diphosphate kinase
   dCDP + ATP → dCTP + ADP  (cytosol)
   Genes: (CHC_T00009258001_1) or (CHC_T00009233001_1) or (CHC_T00009258001) or (CHC_T00009233001)

Genes: CHC_T00009258001_1, CHC_T00009233001_1, CHC_T00009258001, CHC_T00009233001, CHC_T00002059001_1, CHC_T00004355001_1

Subsystem: pyrimidine deoxyribonucleotide phosphorylation